One subsystem of Sporosarcina_sp__MAG_01__testmultiplegenomes_RAST_fbamodel_SEED_model (TheMEMOLab/SalmonMicrobialGenomeAtlas_SMGA), a genome-scale metabolic model of Sporosarcina sp.: 3 reactions and 8 genes.
The model file names no subsystems; reactions are grouped by the subsystem or pathway that their identifiers have in BiGG, VMH, KEGG or MetaCyc, so a group may be only a fragment of its pathway.

reaction | equation | compartment | EC | gene rule | PMID
3 Hydroxybutanoate NAD plus oxidoreductase | NAD + (R)-3-Hydroxybutanoate ⇌ NADH + H+ + Acetoacetate | cytosol_0 | 1.1.1.30 | Sporosarcina_sp._MAG_01__testmultiplegenomes.RAST.CDS.1303 | -
succinyl CoA acetoacetate CoA transferase | Succinyl-CoA + Acetoacetate ⇌ Succinate + Acetoacetyl-CoA | cytosol_0 | 2.8.3.5 | (Sporosarcina_sp._MAG_01__testmultiplegenomes.RAST.CDS.2334 or Sporosarcina_sp._MAG_01__testmultiplegenomes.RAST.CDS.1304 or Sporosarcina_sp._MAG_01__testmultiplegenomes.RAST.CDS.2769) or (Sporosarcina_sp._MAG_01__testmultiplegenomes.RAST.CDS.1305 or Sporosarcina_sp._MAG_01__testmultiplegenomes.RAST.CDS.2335) or Sporosarcina_sp._MAG_01__testmultiplegenomes.RAST.CDS.2768 | -
S 3 hydroxy 3 methylglutaryl CoA acetoacetate lyase acetyl CoA forming | HMG-CoA ⇌ Acetyl-CoA + Acetoacetate | cytosol_0 | 4.1.3.4 | Sporosarcina_sp._MAG_01__testmultiplegenomes.RAST.CDS.2298 | -

Subsystem: Synthesis and degradation of ketone bodies